A KEGG organism pathway
Organism: Sphingorhabdus sp. YGSMI21 (Prokaryotes > Bacteria > Alphaproteobacteria > Sphingorhabdus)
The steps and any description are KEGG's general ones. This genome's genes are matched to them by orthology.

Genes:
* recJ (CHN51_09145): single-stranded-DNA-specific exonuclease RecJ [K07462; EC 3.1.-.-]
* CHN51_00595: hypothetical protein [K03111]
* CHN51_00705: single-stranded DNA-binding protein [K03111]
* CHN51_06575: single-stranded DNA-binding protein [K03111]
* CHN51_11135: single-stranded DNA-binding protein [K03111]
* CHN51_01315: DNA replication/repair protein RecF [K03629]
* CHN51_17265: DNA repair protein RecO [K03584]
* CHN51_16110: recombination protein RecR [K06187]
* recA (CHN51_17935): recombinase RecA [K03553]
* CHN51_04500: DNA polymerase I [K02335; EC 2.7.7.7]
* CHN51_04750: Holliday junction branch migration protein RuvA [K03550]
* CHN51_04740: Holliday junction branch migration DNA helicase RuvB [K03551; EC 5.6.2.4]
* CHN51_04755: crossover junction endodeoxyribonuclease RuvC [K01159; EC 3.1.21.10]
* CHN51_16535: ATP-dependent DNA helicase RecG [K03655; EC 5.6.2.4]
* CHN51_16655: DNA polymerase III subunit alpha [K02337; EC 2.7.7.7]
* CHN51_13880: DNA polymerase III subunit beta [K02338; EC 2.7.7.7]
* CHN51_16010: DNA polymerase III subunit gamma/tau [K02343; EC 2.7.7.7]
* holA (CHN51_05145): DNA polymerase III subunit delta [K02340; EC 2.7.7.7]
* CHN51_15015: hypothetical protein [K02341; EC 2.7.7.7]
* dnaQ (CHN51_05215): DNA polymerase III subunit epsilon [K02342; EC 2.7.7.7]
* CHN51_09515: hypothetical protein [K02342; EC 2.7.7.7]
* CHN51_18100: DNA polymerase III subunit chi [K02339; EC 2.7.7.7]
* CHN51_12250: primosomal protein N' [K04066; EC 5.6.2.4]

This pathway is Homologous recombination - Sphingorhabdus sp. YGSMI21.
KEGG pathway sphy03440
Class: Genetic Information Processing > Replication and repair

Homologous recombination (HR) is essential for the accurate repair of DNA double-strand breaks (DSBs), potentially lethal lesions. HR takes place in the late S-G2 phase of the cell cycle and involves the generation of a single-stranded region of DNA, followed by strand invasion, formation of a Holliday junction, DNA synthesis using the intact strand as a template, branch migration and resolution. It is investigated that RecA/Rad51 family proteins play a central role. The breast cancer susceptibility protein Brca2 and the RecQ helicase BLM (Bloom syndrome mutated) are tumor suppressors that maintain genome integrity, at least in part, through HR.
